Pathway: Arginine biosynthesis - Arthrobacter polaris
KEGG pathway apoa00220
Organism: Arthrobacter polaris (Prokaryotes > Bacteria > Actinomycetota > Arthrobacter)
Derived from the reference map by orthology, which does not show that the pathway is active here.
Only part of this genome's gene assignments is listed here.
Class: Metabolism > Amino acid metabolism

## Ornithine biosynthesis, glutamate => ornithine (module M00028, complete in this genome)
1. L-Glutamate => N-Acetyl-L-glutamate. Acetyl-CoA + L-Glutamate <=> CoA + N-Acetyl-L-glutamate (R00259, EC 2.3.1.1). Catalysed by amino-acid N-acetyltransferase: J0916_14130; glutamate N-acetyltransferase / amino-acid N-acetyltransferase: argJ (J0916_04120).
2. N-Acetyl-L-glutamate => N-Acetyl-L-glutamate 5-phosphate. ATP + N-Acetyl-L-glutamate <=> ADP + N-Acetyl-L-glutamate 5-phosphate (R02649, EC 2.7.2.8). Catalysed by acetylglutamate kinase: argB (J0916_04125).
3. N-Acetyl-L-glutamate 5-phosphate => N-Acetyl-L-glutamate 5-semialdehyde. N-Acetyl-L-glutamate 5-semialdehyde + Orthophosphate + NADP+ <=> N-Acetyl-L-glutamate 5-phosphate + NADPH + H+ (R03443, EC 1.2.1.38). Catalysed by N-acetyl-gamma-glutamyl-phosphate reductase: J0916_04115.
4. N-Acetyl-L-glutamate 5-semialdehyde => N-Acetylornithine. N-Acetylornithine + 2-Oxoglutarate <=> N-Acetyl-L-glutamate 5-semialdehyde + L-Glutamate (R02283, EC 2.6.1.11). Catalysed by acetylornithine/N-succinyldiaminopimelate aminotransferase: J0916_04130.
5. N-Acetylornithine <=> L-Ornithine. N-Acetylornithine + L-Glutamate <=> L-Ornithine + N-Acetyl-L-glutamate (R02282, EC 2.3.1.35). Catalysed by glutamate N-acetyltransferase / amino-acid N-acetyltransferase: argJ.

## Arginine biosynthesis, ornithine => arginine (module M00844, complete in this genome)
1. Carbamoyl phosphate + L-Ornithine => L-Citrulline. Carbamoyl phosphate + L-Ornithine <=> Orthophosphate + L-Citrulline (R01398, EC 2.1.3.3). Catalysed by ornithine carbamoyltransferase: argF (J0916_04135).
2. L-Citrulline + L-Aspartate => N-(L-Arginino)succinate. ATP + L-Citrulline + L-Aspartate <=> AMP + Diphosphate + N-(L-Arginino)succinate (R01954, EC 6.3.4.5). Catalysed by argininosuccinate synthase: J0916_04145.
3. N-(L-Arginino)succinate => L-Arginine + Fumarate. N-(L-Arginino)succinate <=> Fumarate + L-Arginine (R01086, EC 4.3.2.1). Catalysed by argininosuccinate lyase: argH (J0916_04150).

## Ornithine-ammonia cycle (module M00978, partly present)
1. Ammonia => L-Glutamine. ATP + L-Glutamate + Ammonia <=> ADP + Orthophosphate + L-Glutamine (R00253, EC 6.3.1.2). Catalysed by glutamine synthetase: J0916_04660, glnA (J0916_04695).
2. L-Glutamine => Carbamoyl phosphate. 2 ATP + L-Glutamine + HCO3- + H2O <=> 2 ADP + Orthophosphate + L-Glutamate + Carbamoyl phosphate (R00575, EC 6.3.5.5). Catalysed by carbamoyl-phosphate synthase large subunit: carB (J0916_07570); carbamoyl-phosphate synthase small subunit: carA (J0916_07575).
3. Carbamoyl phosphate => L-Citrulline. Reaction R01398 (argF), as in step 1 of module M00844.
4. L-Citrulline => N-(L-Arginino)succinate. Reaction R01954 (J0916_04145), as in step 2 of module M00844.
5. N-(L-Arginino)succinate => L-Arginine. Reaction R01086 (argH), as in step 3 of module M00844.
6. L-Arginine => CO2 + Ammonia. Reaction R13308.

## Further reactions
  L-Glutamate <=> Ammonia. L-Glutamate + NAD+ + H2O <=> 2-Oxoglutarate + Ammonia + NADH + H+ (R00243, EC 1.4.1.2, 1.4.1.3). Catalysed by glutamate dehydrogenase (NAD(P)+): J0916_00785, J0916_02810, J0916_02850; glutamate dehydrogenase: J0916_10185.
  L-Glutamate <=> Ammonia. L-Glutamate + NADP+ + H2O <=> 2-Oxoglutarate + Ammonia + NADPH + H+ (R00248, EC 1.4.1.3, 1.4.1.4). Catalysed by glutamate dehydrogenase (NAD(P)+): J0916_00785, J0916_02810, J0916_02850; glutamate dehydrogenase (NADP+): gdhA (J0916_16040).
  L-Glutamine => Ammonia. L-Glutamine + H2O <=> L-Glutamate + Ammonia (R00256, EC 3.5.1.2, 6.3.5.5). Catalysed by glutaminase: J0916_04685; carbamoyl-phosphate synthase large subunit: carB; carbamoyl-phosphate synthase small subunit: carA; phosphoribosylformylglycinamidine synthase subunit PurQ / glutaminase: purQ (J0916_13660).
  Urea => Ammonia + HCO3-. Urea + 2 H2O <=> HCO3- + 2 Ammonia (R13420, EC 3.5.1.5). Catalysed by urease subunit alpha: ureC (J0916_08080); urease subunit beta: J0916_08085; urease subunit gamma: J0916_08090.
  2-Oxoglutarate => L-Glutamate. L-Alanine + 2-Oxoglutarate <=> Pyruvate + L-Glutamate (R00258, EC 2.6.1.2). Catalysed by alanine-synthesizing transaminase: J0916_07100, J0916_11365.
  2-Oxoglutarate => L-Glutamate. L-Aspartate + 2-Oxoglutarate <=> Oxaloacetate + L-Glutamate (R00355, EC 2.6.1.1). Catalysed by aspartate aminotransferase: J0916_12340.

## Modules complete in this genome
  Ornithine biosynthesis, glutamate => ornithine (M00028)
  Arginine biosynthesis, ornithine => arginine (M00844)
